Organism: Clostridium sulfidigenes. Proteins placed by automatic annotation (unreviewed entries).

Sub-pathway: L-homoserine from L-aspartate
Step 1 of 3: aspartate kinase (EC 2.7.2.4). Genes: IO99_10070 (A0A084JBT3)
  L-aspartate + ATP = 4-phospho-L-aspartate + ADP [RHEA:23776]
Step 2 of 3: aspartate-semialdehyde dehydrogenase (EC 1.2.1.11). Genes: asd (IO99_10665, A0A084JB00)
  L-aspartate 4-semialdehyde + phosphate + NADP(+) = 4-phospho-L-aspartate + NADPH + H(+) [RHEA:24284]
Step 3 of 3: homoserine dehydrogenase (EC 1.1.1.3). Genes: IO99_07985 (A0A084JCX6)
  L-homoserine + NADP(+) = L-aspartate 4-semialdehyde + NADPH + H(+) [RHEA:15761]

Sub-pathway: L-methionine from L-homocysteine (MetH route)
Step 1 of 1: methionine synthase (EC 2.1.1.13). Genes: IO99_07970 (A0A084JCX4)
  (6S)-5-methyl-5,6,7,8-tetrahydrofolate + L-homocysteine = (6S)-5,6,7,8-tetrahydrofolate + L-methionine [RHEA:11172]

Sub-pathway: O-acetyl-L-homoserine from L-homoserine
Step 1 of 1: homoserine O-acetyltransferase (EC 2.3.1.31). Genes: metAA (IO99_07990, A0A084JCX7)
  L-homoserine + acetyl-CoA = O-acetyl-L-homoserine + CoA [RHEA:13701]

Pathway: L-methionine biosynthesis via de novo pathway (amino-acid biosynthesis) in Clostridium sulfidigenes.
